Alanine and aspartate metabolism in Acetonema longum DSM 6540
Subsystem of AGORA2 Acetonema longum DSM 6540, a genome-scale metabolic model of Acetonema longum DSM 6540, version 2.01. It holds 9 reactions and 14 genes.

- L-alanine + Water + Nicotinamide adenine dinucleotide ⇌ proton + Nicotinamide adenine dinucleotide - reduced + Ammonium + Pyruvate in the cytosol. Alanine dehydrogenase (EC 1.4.1.1), encoded by ALO_RS09865.
- L-alanine ⇌ D-alanine in the cytosol. Alanine Racemase (EC 5.1.1.1), encoded by ALO_RS08325.
- 2 D-alanine + ATP → ADP + D-Alanyl-D-alanine + proton + hydrogenphosphate in the cytosol. D-alanine--D-alanine ligase (EC 6.3.2.4), no gene assigned.
- N(omega)-(L-Arginino)succinate ⇌ L-arginine + Fumarate in the cytosol. Argininosuccinate Lyase (EC 4.3.2.1), encoded by ALO_RS03220.
- L-aspartate + ATP + L-citrulline → AMP + N(omega)-(L-Arginino)succinate + proton + Diphosphate in the cytosol. Argininosuccinate Synthase (EC 6.3.4.5), encoded by ALO_RS03225.
- L-aspartate + ATP + L-glutamine + Water → AMP + L-asparagine + L-glutamate + proton + Diphosphate in the cytosol. Asparagine Synthase (Glutamine-Hydrolysing) (EC 6.3.5.4), encoded by ALO_RS05560.
- L-asparagine + Water → L-aspartate + Ammonium in the cytosol. L-Asparagine Amidohydrolase / Cyanoamino Acid Metabolism / Nitrogen Metabolism Ec:3.5.1.1 Ec:3.5.1.38, encoded by ALO_RS15710 or ALO_RS15360.
- L-aspartate → Fumarate + Ammonium in the cytosol. L-aspartase (EC 4.3.1.1), encoded by ALO_RS16565 or ALO_RS15300.
- 2-Oxoglutarate + L-aspartate ⇌ L-glutamate + Oxaloacetate in the cytosol. Aspartate Transaminase (EC 2.6.1.1), encoded by ALO_RS00350 or ALO_RS06985 or ALO_RS05195 or ALO_RS17760 or ALO_RS02735.

Genes: ALO_RS09865, ALO_RS08325, ALO_RS03220, ALO_RS03225, ALO_RS05560, ALO_RS16565, ALO_RS15300, ALO_RS00350, ALO_RS06985, ALO_RS05195, ALO_RS17760, ALO_RS02735, ALO_RS15710, ALO_RS15360